AGORA2 Blautia coccoides YL58: Tryptophan metabolism
Organism: Blautia coccoides YL58
8 reactions and 6 genes.

reaction | equation | compartment | EC | gene rule | PMID
ANS: anthranilate synthase | chorismate + L-glutamine => anthranilate + L-glutamate + H+ + Pyruvate | cytosol | 4.1.3.27 | ADH70_RS04215 and unknown gene | -
ANPRT: anthranilate phosphoribosyltransferase | anthranilate + 5-Phospho-alpha-D-ribose 1-diphosphate => Diphosphate + N-(5-Phospho-D-ribosyl)anthranilate | cytosol | 2.4.2.18 | ADH70_RS04220 | -
PRAI: phosphoribosylanthranilate isomerase | N-(5-Phospho-D-ribosyl)anthranilate <=> 1-(2-Carboxyphenylamino)-1-deoxy-D-ribulose 5-phosphate | cytosol | 5.3.1.24 | ADH70_RS04230 | -
IGPS: indole-3-glycerol-phosphate synthase | 1-(2-Carboxyphenylamino)-1-deoxy-D-ribulose 5-phosphate + H+ => C-(3-Indolyl)-glycerol 3-phosphate + CO2 + H2O | cytosol | 4.1.1.48 | ADH70_RS04225 | -
TRPS1: tryptophan synthase (indoleglycerol phosphate) | C-(3-Indolyl)-glycerol 3-phosphate + L-serine => Glyceraldehyde 3-phosphate + H2O + L-tryptophan | cytosol | 4.2.1.20 | ADH70_RS04240 and ADH70_RS04235 | -
TRPS3r: (1S,2R)-1-C-(indol-3-yl)glycerol 3-phosphate | C-(3-Indolyl)-glycerol 3-phosphate <=> Glyceraldehyde 3-phosphate + Indole | cytosol | 4.2.1.20 | ADH70_RS04235 and ADH70_RS04240 | -
TRPS2: tryptophan synthase (indole) | Indole + L-serine => H2O + L-tryptophan | cytosol | 4.2.1.122, 4.2.1.20 | ADH70_RS04240 and ADH70_RS04235 | -
ANS2: anthranilate synthase 2 | chorismate + Ammonium => anthranilate + H2O + H+ + Pyruvate | cytosol | 4.1.3.27 | unknown gene and ADH70_RS04215 | -

Genes: ADH70_RS04220, ADH70_RS04215, ADH70_RS04225, ADH70_RS04230, ADH70_RS04240, ADH70_RS04235